# Cell wall organisation > hemicellulose > xylan > modification and degradation > xylan O-acetyltransferase (XOAT)

Organism: Erigeron canadensis
Source: MapMan bin assignment (PLAZA 5.0)

Genes assigned to this bin (13):
- ECA232G0695
- ECA232G2536
- ECA233G4191
- ECA234G1683
- ECA236G0361
- ECA236G2301
- ECA238G1736
- ECA247G1928
- ECA247G2068
- ECA247G2493
- ECA247G2931
- ECA247G3337
- ECA248G2679

Identifier: 21.2.2.2.2
Parent bin: Cell wall organisation > hemicellulose > xylan > modification and degradation
